Protoporphyrin-IX biosynthesis in Thorsellia anophelis DSM 18579

Class: Porphyrin-containing compound metabolism. Proteins placed by automatic annotation (unreviewed entries).

Sub-pathway: 5-aminolevulinate from L-glutamyl-tRNA(Glu)
Step 1 of 2: glutamyl-tRNA reductase (EC 1.2.1.70). Genes: hemA (SAMN02583745_02525, A0A1I0EU67)
  (S)-4-amino-5-oxopentanoate + tRNA(Glu) + NADP(+) = L-glutamyl-tRNA(Glu) + NADPH + H(+) [RHEA:12344]
Step 2 of 2: glutamate-1-semialdehyde 2,1-aminomutase (EC 5.4.3.8). Genes: hemL (SAMN02583745_02314, A0A1I0EAC3)
  (S)-4-amino-5-oxopentanoate = 5-aminolevulinate [RHEA:14265]

Sub-pathway: coproporphyrinogen-III from 5-aminolevulinate
Step 1 of 4: porphobilinogen synthase (EC 4.2.1.24). Genes: SAMN02583745_01015 (A0A1I0APY2)
  2 5-aminolevulinate = porphobilinogen + 2 H2O + H(+) [RHEA:24064]
Step 2 of 4: hydroxymethylbilane synthase (EC 2.5.1.61). Genes: hemC (SAMN02583745_00624, A0A1H9ZNQ5)
  4 porphobilinogen + H2O = hydroxymethylbilane + 4 NH4(+) [RHEA:13185]
Step 3 of 4: uroporphyrinogen-III synthase (EC 4.2.1.75). Genes: SAMN02583745_00623 (A0A1H9ZNN5)
  hydroxymethylbilane = uroporphyrinogen III + H2O [RHEA:18965]
Step 4 of 4: uroporphyrinogen decarboxylase (EC 4.1.1.37). Genes: hemE (SAMN02583745_00279, A0A1H9YNZ0)
  uroporphyrinogen III + 4 H(+) = coproporphyrinogen III + 4 CO2 [RHEA:19865]

Sub-pathway: protoporphyrinogen-IX from coproporphyrinogen-III (AdoMet route)
Step 1 of 1: coproporphyrinogen dehydrogenase (EC 1.3.98.3). Genes: SAMN02583745_01546 (A0A1I0CBT5)
  coproporphyrinogen III + 2 S-adenosyl-L-methionine = protoporphyrinogen IX + 2 5'-deoxyadenosine + 2 L-methionine + 2 CO2 [RHEA:15425]

Sub-pathway: protoporphyrinogen-IX from coproporphyrinogen-III (O2 route)
Step 1 of 1: coproporphyrinogen oxidase (EC 1.3.3.3). Genes: hemF (SAMN02583745_02230, A0A1I0E3T5)
  coproporphyrinogen III + O2 + 2 H(+) = protoporphyrinogen IX + 2 CO2 + 2 H2O [RHEA:18257]

Sub-pathway: protoporphyrin-IX from protoporphyrinogen-IX
Step 1 of 1: protoporphyrinogen IX dehydrogenase (quinone) (EC 1.3.5.3). Genes: hemG (SAMN02583745_02584, A0A1I0F293)
  protoporphyrinogen IX + 3 a quinone = protoporphyrin IX + 3 a quinol [RHEA:65032]
  protoporphyrinogen IX + 3 a menaquinone = protoporphyrin IX + 3 a menaquinol [RHEA:27409]
  protoporphyrinogen IX + 3 a ubiquinone = protoporphyrin IX + 3 a ubiquinol [RHEA:63936]
